Protein translocation > peroxisome > PEX19 insertion system > Pex19 component
Galdieria sulphuraria, MapMan bin assignment (Mercator4 X4, Ensembl Plants 39)

Identifier: 23.4.2.1
Parent bin: Protein translocation > peroxisome > PEX19 insertion system

Genes assigned to this bin (1):
- Gasu_55100 (peroxin 19-1)
